Aminobenzoate degradation - Brevibacillus aydinogluensis
KEGG pathway bayd00627
Organism: Brevibacillus aydinogluensis (Prokaryotes > Bacteria > Bacilli > Brevibacillus)
Derived from the reference map by orthology, which does not show that the pathway is active here.
Only part of this genome's gene assignments is listed here.
Class: Metabolism > Xenobiotics biodegradation and metabolism

Reactions
  Phenol => 4-Hydroxybenzoate. 4-Hydroxybenzoate <=> Phenol + CO2 (R01238, EC 4.1.1.61). Catalysed by flavin prenyltransferase: ubiX (BSPP4475_11020); 4-hydroxybenzoate decarboxylase subunit C: BSPP4475_09825.
  3-Hydroxy-5-oxohexanoate => 3-Hydroxy-5-oxohexanoyl-CoA. 3-Hydroxy-5-oxohexanoate + Acetyl-CoA <=> 3-Hydroxy-5-oxohexanoyl-CoA + Acetate (R07832, EC 2.8.3.8). Catalysed by acetate CoA/acetoacetate CoA-transferase alpha subunit: BSPP4475_12795; acetate CoA/acetoacetate CoA-transferase beta subunit: atoA (BSPP4475_12790).
